One subsystem of Path2Models BMID000000140564, a genome-scale metabolic model of Phytophthora infestans (strain T30-4): 2 reactions and 2 genes.
The model assigns no subsystems; reactions are grouped by the KEGG pathway of their KEGG reaction, so a group may be only a fragment of its pathway. Arrows are two-way because the pipeline did not curate directions.

- H(+) + NADH(2-) + retinal ⇌ all-trans-retinol + NAD(+) in the intracellular. retinol:NAD+ oxidoreductase (EC 1.1.1.1, 1.1.1.105), encoded by PITG_05373 or PITG_10292. KEGG R02124.
- H(+) + retinal + NADPH ⇌ all-trans-retinol + NADP(+) in the intracellular. retinol: NADP+ oxidoreductase (EC 1.1.1.-, 1.1.1.105, 1.1.1.300), encoded by PITG_05373 or PITG_10292. KEGG R08379.

Subsystem: Retinol metabolism